D-alanine biosynthesis in Runella slithyformis DSM 19594

Class: Amino-acid biosynthesis. Proteins placed by automatic annotation (unreviewed entries).

Sub-pathway: D-alanine from L-alanine
Step 1 of 1: alanine racemase (EC 5.1.1.1). Genes: Runsl_4116 (A0A7U4E7A9)
  L-alanine = D-alanine [RHEA:20249]
